One subsystem of EMBL GEMs Bosea vaviloviae Vaf18, a genome-scale metabolic model of Bosea vaviloviae Vaf18: 4 reactions and 4 genes.
The model file names no subsystems; reactions are grouped by the subsystem or pathway that their identifiers have in BiGG, VMH, KEGG or MetaCyc, so a group may be only a fragment of its pathway.

reaction | equation | compartment | EC | gene rule | PMID
Acyl Carrier Protein Synthase | CoA + H2O → 2 H+ + Pantetheine 4'-phosphate + Adenosine 3',5'-bisphosphate | cytosol | 3.6.1.- | WP_069692805.1 | -
Phosphopantothenate-cysteine ligase | D-4'-Phosphopantothenate + CTP + L-Cysteine → N-((R)-4-Phosphopantothenoyl)-L-cysteine + CDP + H+ + Phosphate | cytosol | 6.3.2.5 | WP_069689172.1 | -
Oxygen Independent coproporphyrinogen-III oxidase | 2 S-Adenosyl-L-methionine + Coproporphyrinogen III + 2 NADPH + 2 Ferredoxin (oxidized form 4:2) → 2 CO2 + 2 5'-Deoxyadenosine + 2 H+ + 2 L-Methionine + 2 NADP+ + Protoporphyrinogen IX + 2 Ferredoxin (reduced form 4:2) | cytosol | - | WP_069689734.1 | -
2C-methyl-D-erythritol 2,4 cyclodiphosphate dehydratase | 2-C-methyl-D-erythritol 2,4-cyclodiphosphate + H+ + Ferredoxin (reduced form 4:2) → 1-hydroxy-2-methyl-2-(E)-butenyl 4-diphosphate + H2O + Ferredoxin (oxidized form 4:2) | cytosol | - | WP_069688827.1 | -

Genes: WP_069692805.1, WP_069689734.1, WP_069688827.1, WP_069689172.1

Subsystem: Vitamins and Cofactor Biosynthesis